Organism: Streptomyces qinzhouensis. Proteins placed by automatic annotation (unreviewed entries).

Sub-pathway: GMP from XMP (L-Gln route)
Step 1 of 1: GMP synthase (glutamine-hydrolyzing) (EC 6.3.5.2). Genes: guaA (FQU76_21115, A0A5B8JB53)
  XMP + L-glutamine + ATP + H2O = GMP + L-glutamate + AMP + diphosphate + 2 H(+) [RHEA:11680]

Pathway: GMP biosynthesis (purine metabolism) in Streptomyces qinzhouensis.
